FAD biosynthesis in Algoriphagus faecimaris

Class: Cofactor biosynthesis. Proteins placed by automatic annotation (unreviewed entries).

Sub-pathway: FAD from FMN
Step 1 of 1: FAD synthase (EC 2.7.7.2); riboflavin kinase (EC 2.7.1.26). Genes: SAMN04488104_100658 (A0A1G6PK49)
  FMN + ATP + H(+) = FAD + diphosphate [RHEA:17237]
  riboflavin + ATP = FMN + ADP + H(+) [RHEA:14357]
